Galactose metabolism in Crocodylus porosus

Class: Carbohydrate metabolism. Proteins placed by automatic annotation (unreviewed entries).

Member: aldose 1-epimerase (EC 5.1.3.3). Genes: GALM (A0A7M4EXN9)
  alpha-D-glucose = beta-D-glucose [RHEA:10264]
  alpha-D-galactose = beta-D-galactose [RHEA:28675]
Member: UDP-glucose--hexose-1-phosphate uridylyltransferase (EC 2.7.7.12). Genes: GALT (A0A7M4FBH6)
  alpha-D-galactose 1-phosphate + UDP-alpha-D-glucose = alpha-D-glucose 1-phosphate + UDP-alpha-D-galactose [RHEA:13989]
Member: UDP-glucose 4-epimerase (EC 5.1.3.2); UDP-N-acetylglucosamine 4-epimerase (EC 5.1.3.7). Genes: GALE (A0A7M4FH71)
  UDP-alpha-D-glucose = UDP-alpha-D-galactose [RHEA:22168]
  UDP-N-acetyl-alpha-D-glucosamine = UDP-N-acetyl-alpha-D-galactosamine [RHEA:20517]
